Isopentenyl diphosphate biosynthesis via DXP pathway in Phyllobacterium bourgognense

Class: Isoprenoid biosynthesis. Proteins placed by automatic annotation (unreviewed entries).

Sub-pathway: isopentenyl diphosphate from 1-deoxy-D-xylulose 5-phosphate
Step 3 of 6: 4-(cytidine 5'-diphospho)-2-C-methyl-D-erythritol kinase (EC 2.7.1.148). Genes: ispE (C7476_101732, A0A368Z6C0)
  4-CDP-2-C-methyl-D-erythritol + ATP = 4-CDP-2-C-methyl-D-erythritol 2-phosphate + ADP + H(+) [RHEA:18437]
Step 4 of 6: 2-C-methyl-D-erythritol 2,4-cyclodiphosphate synthase (EC 4.6.1.12); 2-C-methyl-D-erythritol 4-phosphate cytidylyltransferase (EC 2.7.7.60). Genes: ispDF (C7476_105190, A0A368YWR3)
  4-CDP-2-C-methyl-D-erythritol 2-phosphate = 2-C-methyl-D-erythritol 2,4-cyclic diphosphate + CMP [RHEA:23864]
  2-C-methyl-D-erythritol 4-phosphate + CTP + H(+) = 4-CDP-2-C-methyl-D-erythritol + diphosphate [RHEA:13429]
Step 5 of 6: (E)-4-hydroxy-3-methylbut-2-enyl-diphosphate synthase (flavodoxin) (EC 1.17.7.3). Genes: ispG (C7476_114103, A0A368YLJ5)
  (2E)-4-hydroxy-3-methylbut-2-enyl diphosphate + oxidized [flavodoxin] + H2O + 2 H(+) = 2-C-methyl-D-erythritol 2,4-cyclic diphosphate + reduced [flavodoxin] [RHEA:43604]
Step 6 of 6: 4-hydroxy-3-methylbut-2-enyl diphosphate reductase (EC 1.17.7.4). Genes: ispH (C7476_12831, A0A368YDA4)
  dimethylallyl diphosphate + 2 oxidized [2Fe-2S]-[ferredoxin] + H2O = (2E)-4-hydroxy-3-methylbut-2-enyl diphosphate + 2 reduced [2Fe-2S]-[ferredoxin] + 2 H(+) [RHEA:24825]
  isopentenyl diphosphate + 2 oxidized [2Fe-2S]-[ferredoxin] + H2O = (2E)-4-hydroxy-3-methylbut-2-enyl diphosphate + 2 reduced [2Fe-2S]-[ferredoxin] + 2 H(+) [RHEA:24488]
